A KEGG organism pathway
Organism: Romboutsia ilealis (Prokaryotes > Bacteria > Clostridia > Romboutsia)
Genes are placed on KEGG's reference pathway by orthology. The organism may not use every step.
Only part of this genome's gene assignments is listed here.

Genes:
* CRIB_2471: preprotein translocase subunit SecE [K03073]
* CRIB_192: preprotein translocase subunit SecG [K03075]
* CRIB_2505: preprotein translocase subunit SecY [K03076]
* CRIB_1869: signal recognition particle subunit SRP54 [K03106; EC 3.6.5.4]
* CRIB_1871: fused signal recognition particle receptor [K03110]
* CRIB_2102: preprotein translocase subunit YajC [K03210]
* CRIB_2422: YidC/Oxa1 family membrane protein insertase [K03217]

This pathway is Bacterial secretion system - Romboutsia ilealis.
KEGG pathway ril03070
Class: Environmental Information Processing > Membrane transport
